# Biosynthesis of various siderophores - Serratia quinivorans
KEGG pathway squ00975
Organism: Serratia quinivorans (Prokaryotes > Bacteria > Enterobacteria > Serratia)
The steps and any description are KEGG's general ones. This genome's genes are matched to them by orthology.
Only part of this genome's gene assignments is listed here.
Class: Metabolism > Biosynthesis of other secondary metabolites

Aerobactin biosynthesis, lysine => aerobactin (module M00918, complete in this genome)
Step 1: L-Lysine => N6-Hydroxy-L-lysine. L-Lysine + Oxygen + NADPH + H+ <=> N6-Hydroxy-L-lysine + NADP+ + H2O (R00448, EC 1.14.13.59). Catalysed by lysine N6-hydroxylase: E4343_03620, E4343_11905, E4343_16150.
Step 2: N6-Hydroxy-L-lysine => N6-Acetyl-N6-hydroxy-L-lysine. Acetyl-CoA + N6-Hydroxy-L-lysine <=> CoA + N6-Acetyl-N6-hydroxy-L-lysine (R03168, EC 2.3.1.102). Catalysed by acetyl CoA:N6-hydroxylysine acetyl transferase: E4343_11895.
Step 3: N6-Acetyl-N6-hydroxy-L-lysine + Citrate => N2-Citryl-N6-acetyl-N6-hydroxy-L-lysine. Citrate + N6-Acetyl-N6-hydroxy-L-lysine + ATP <=> N2-Citryl-N6-acetyl-N6-hydroxy-L-lysine + AMP + Diphosphate (R10090, EC 6.3.2.38). Catalysed by N2-citryl-N6-acetyl-N6-hydroxylysine synthase: E4343_11890.
Step 4: N2-Citryl-N6-acetyl-N6-hydroxy-L-lysine => Aerobactin. N2-Citryl-N6-acetyl-N6-hydroxy-L-lysine + N6-Acetyl-N6-hydroxy-L-lysine + ATP <=> Aerobactin + AMP + Diphosphate (R10091, EC 6.3.2.39). Catalysed by aerobactin synthase: E4343_11900.

Further reactions
- Links L-Aspartate 4-semialdehyde and L-2,4-Diaminobutanoate. L-Glutamate + L-Aspartate 4-semialdehyde <=> 2-Oxoglutarate + L-2,4-Diaminobutanoate (R06977, EC 2.6.1.76). Catalysed by diaminobutyrate-2-oxoglutarate transaminase: E4343_04070.
- Links L-2,4-Diaminobutanoate and 1,3-Diaminopropane. L-2,4-Diaminobutanoate <=> 1,3-Diaminopropane + CO2 (R07650, EC 4.1.1.86). Catalysed by L-2,4-diaminobutyrate decarboxylase: E4343_04075.

Modules complete in this genome
- Aerobactin biosynthesis, lysine => aerobactin (M00918)
